Organism: Selaginella moellendorffii
Source: MapMan bin assignment (PLAZA 5.0)

Receptor (1):
SMO367G0625

MapMan bin: Phytohormone action > signalling peptides > NCRP (non-cysteine-rich-peptide) category > IDL-peptide activity
Identifier: 11.10.1.5
Parent bin: Phytohormone action > signalling peptides > NCRP (non-cysteine-rich-peptide) category
Child terms with annotated genes: Phytohormone action > signalling peptides > NCRP (non-cysteine-rich-peptide) category > IDL-peptide activity > IDA/IDL-peptide receptor (HAESA) (1)
